2583377.4 (emmamglass/ProbioticsAndWomensHealth): Biotin metabolism
Organism: Saccharibacillus brassicae
6 reactions and 7 genes.
The model file names no subsystems; reactions are grouped by the subsystem or pathway that their identifiers have in BiGG, VMH, KEGG or MetaCyc, so a group may be only a fragment of its pathway.
The model names genes by KEGG entries, such as dga:DEGR_01000. These are probably homologs, not this organism's own genes.

1. Biotin:CoA ligase (AMP-forming), EC 6.2.1.11, 6.3.4.10, 6.3.4.11
   BIOT + ATP => Biotinyl-5-AMP + PPi  (cytosol)
   Genes: dga:DEGR_01000 or saca:FFV09_00605

2. Biotinyl-5'-AMP:apo-[carboxylase] ligase (AMP-forming), EC 6.3.4.10, 6.3.4.11, 6.3.4.15
   Apo-[carboxylase] + Biotinyl-5-AMP <=> Holo-[carboxylase] + AMP + 2 H+  (cytosol)
   Genes: dga:DEGR_01000 or saca:FFV09_00605

3. Pimelyl-[Acyl-Carrier Protein] Methyl Ester Hydrolase, EC 3.1.1.85
   O-[S-(6-methoxycarbonylhexanoyl)pantetheine-4'-phosphoryl]-L-serine(1-) residue + H2O <=> 7-Hydroxy-7-oxoheptanoyl-[acyl-carrier protein] + Methanol  (cytosol)
   Genes: fad:CDH04_04940 or gme:Gmet_0843

4. 7,8-diaminonanoate transaminase, EC 2.6.1.62
   8-Amino-7-oxononanoate + S-Adenosyl-L-methionine <=> S-Adenosyl-4-methylthio-2-oxobutanoate + 7-8-Diaminononanoate  (cytosol)
   Genes: ccb:Clocel_3622

5. 7,8-Diaminononanoate:carbon-dioxide cyclo-ligase, EC 6.3.3.3
   7-8-Diaminononanoate + ATP + CO2 => Dethiobiotin + ADP + Phosphate + 3 H+  (cytosol)
   Genes: sgl:SG1466

6. S-Adenosyl-L-Methionine:Malonyl-Coa O-Methyltransferase, EC 2.1.1.197
   S-Adenosyl-L-methionine + Malonyl-CoA <=> Malonyl-CoA methyl ester + S-Adenosyl-homocysteine  (cytosol)
   Genes: aym:YM304_13540

Genes: sgl:SG1466, dga:DEGR_01000, saca:FFV09_00605, fad:CDH04_04940, gme:Gmet_0843, ccb:Clocel_3622, aym:YM304_13540